Organism: Digitaria exilis
Source: MapMan bin assignment (PLAZA 5.0)

Genes assigned to this bin (2):
- Dexi5A01G0015240
- Dexi5B01G0015370

MapMan bin: RNA biosynthesis > RNA polymerase II-dependent transcription > transcription co-activation > TFIId complex > component SPT3/TAF13
Identifier: 15.3.4.2.8
Parent bin: RNA biosynthesis > RNA polymerase II-dependent transcription > transcription co-activation > TFIId complex
